# Aminoacyl-tRNA biosynthesis - Aurantiacibacter gangjinensis
KEGG pathway egn00970
Organism: Aurantiacibacter gangjinensis (Prokaryotes > Bacteria > Alphaproteobacteria > Aurantiacibacter)
Projected from a reference pathway through KEGG orthologs, so not all of it need apply to this organism.
Class: Genetic Information Processing > Translation

Reactions
* L-Tyrosine => L-Tyrosyl-tRNA(Tyr). ATP + L-Tyrosine + tRNA(Tyr) <=> AMP + Diphosphate + L-Tyrosyl-tRNA(Tyr) (R02918, EC 6.1.1.1). Catalysed by tyrosyl-tRNA synthetase: BMF35_a1902.
* L-Alanine => L-Alanyl-tRNA. ATP + L-Alanine + tRNA(Ala) <=> AMP + Diphosphate + L-Alanyl-tRNA (R03038, EC 6.1.1.7). Catalysed by alanyl-tRNA synthetase: BMF35_a1578.
* L-Arginine => L-Arginyl-tRNA(Arg). ATP + L-Arginine + tRNA(Arg) <=> AMP + Diphosphate + L-Arginyl-tRNA(Arg) (R03646, EC 6.1.1.19). Catalysed by arginyl-tRNA synthetase: BMF35_a0229.
* L-Asparaginyl-tRNA(Asn) => L-Aspartyl-tRNA(Asn). L-Asparaginyl-tRNA(Asn) + L-Glutamate + Orthophosphate + ADP <=> L-Aspartyl-tRNA(Asn) + L-Glutamine + ATP + H2O (R04212, EC 6.3.5.6). Catalysed by aspartyl-tRNA(Asn)/glutamyl-tRNA(Gln) amidotransferase subunit A: BMF35_a0263; aspartyl-tRNA(Asn)/glutamyl-tRNA(Gln) amidotransferase subunit B: BMF35_a0261; aspartyl-tRNA(Asn)/glutamyl-tRNA(Gln) amidotransferase subunit C: BMF35_a0264.
* L-Cysteine => L-Cysteinyl-tRNA(Cys). ATP + L-Cysteine + tRNA(Cys) <=> AMP + Diphosphate + L-Cysteinyl-tRNA(Cys) (R03650, EC 6.1.1.16). Catalysed by cysteinyl-tRNA synthetase: BMF35_a2288.
* Glutaminyl-tRNA => L-Glutamyl-tRNA(Gln). Glutaminyl-tRNA + L-Glutamate + Orthophosphate + ADP <=> L-Glutamyl-tRNA(Gln) + L-Glutamine + ATP + H2O (R03905, EC 6.3.5.7). Catalysed by aspartyl-tRNA(Asn)/glutamyl-tRNA(Gln) amidotransferase subunit A: BMF35_a0263; aspartyl-tRNA(Asn)/glutamyl-tRNA(Gln) amidotransferase subunit B: BMF35_a0261; aspartyl-tRNA(Asn)/glutamyl-tRNA(Gln) amidotransferase subunit C: BMF35_a0264.
* Glycine => Glycyl-tRNA(Gly). ATP + Glycine + tRNA(Gly) <=> AMP + Diphosphate + Glycyl-tRNA(Gly) (R03654, EC 6.1.1.14). Catalysed by glycyl-tRNA synthetase alpha chain: BMF35_a1893; glycyl-tRNA synthetase beta chain: BMF35_a1894.
* L-Histidine => L-Histidyl-tRNA(His). ATP + L-Histidine + tRNA(His) <=> AMP + Diphosphate + L-Histidyl-tRNA(His) (R03655, EC 6.1.1.21). Catalysed by histidyl-tRNA synthetase: BMF35_a0882.
* L-Isoleucine => L-Isoleucyl-tRNA(Ile). ATP + L-Isoleucine + tRNA(Ile) <=> AMP + Diphosphate + L-Isoleucyl-tRNA(Ile) (R03656, EC 6.1.1.5). Catalysed by isoleucyl-tRNA synthetase: BMF35_a0760.
* L-Leucine => L-Leucyl-tRNA. ATP + L-Leucine + tRNA(Leu) <=> AMP + Diphosphate + L-Leucyl-tRNA (R03657, EC 6.1.1.4). Catalysed by leucyl-tRNA synthetase: BMF35_a0520.
* L-Lysine => L-Lysyl-tRNA. ATP + L-Lysine + tRNA(Lys) <=> AMP + Diphosphate + L-Lysyl-tRNA (R03658, EC 6.1.1.6). Catalysed by lysyl-tRNA synthetase, class I: BMF35_a2271.
* L-Methionine => L-Methionyl-tRNA. ATP + L-Methionine + tRNA(Met) <=> AMP + Diphosphate + L-Methionyl-tRNA (R03659, EC 6.1.1.10). Catalysed by methionyl-tRNA synthetase: BMF35_a1950.
* L-Methionyl-tRNA + 10-Formyltetrahydrofolate <=> Tetrahydrofolate + N-Formylmethionyl-tRNA (R03940, EC 2.1.2.9). Catalysed by methionyl-tRNA formyltransferase: BMF35_a2382.
* L-Phenylalanine => L-Phenylalanyl-tRNA(Phe). ATP + L-Phenylalanine + tRNA(Phe) <=> AMP + Diphosphate + L-Phenylalanyl-tRNA(Phe) (R03660, EC 6.1.1.20). Catalysed by phenylalanyl-tRNA synthetase alpha chain: BMF35_a0802; phenylalanyl-tRNA synthetase beta chain: BMF35_a0803.
* L-Proline => L-Prolyl-tRNA(Pro). ATP + L-Proline + tRNA(Pro) <=> AMP + Diphosphate + L-Prolyl-tRNA(Pro) (R03661, EC 6.1.1.15). Catalysed by prolyl-tRNA synthetase: BMF35_a1935.
* L-Serine => L-Seryl-tRNA(Ser). ATP + L-Serine + tRNA(Ser) <=> AMP + Diphosphate + L-Seryl-tRNA(Ser) (R03662, EC 6.1.1.11). Catalysed by seryl-tRNA synthetase: BMF35_b0151.
* L-Threonine => L-Threonyl-tRNA(Thr). ATP + L-Threonine + tRNA(Thr) <=> AMP + Diphosphate + L-Threonyl-tRNA(Thr) (R03663, EC 6.1.1.3). Catalysed by threonyl-tRNA synthetase: BMF35_a0537.
* L-Tryptophan => L-Tryptophanyl-tRNA(Trp). ATP + L-Tryptophan + tRNA(Trp) <=> AMP + Diphosphate + L-Tryptophanyl-tRNA(Trp) (R03664, EC 6.1.1.2). Catalysed by tryptophanyl-tRNA synthetase: BMF35_b0013.
* L-Valine => L-Valyl-tRNA(Val). ATP + L-Valine + tRNA(Val) <=> AMP + Diphosphate + L-Valyl-tRNA(Val) (R03665, EC 6.1.1.9). Catalysed by valyl-tRNA synthetase: BMF35_a0276.
* L-Aspartate => L-Aspartyl-tRNA(Asp). tRNA(Asp) + L-Aspartate + ATP <=> L-Aspartyl-tRNA(Asp) + Diphosphate + AMP (R05577, EC 6.1.1.12). Catalysed by aspartyl-tRNA synthetase: BMF35_a2150.
* L-Glutamate => L-Glutamyl-tRNA(Glu). tRNA(Glu) + L-Glutamate + ATP <=> L-Glutamyl-tRNA(Glu) + Diphosphate + AMP (R05578, EC 6.1.1.17). Catalysed by glutamyl-tRNA synthetase: BMF35_a0938, BMF35_a1985.
* L-Serine => L-Seryl-tRNA(Sec). ATP + L-Serine + tRNA(Sec) <=> AMP + Diphosphate + L-Seryl-tRNA(Sec) (R08218, EC 6.1.1.11). Catalysed by seryl-tRNA synthetase: BMF35_b0151.

Other genes on the map
* BMF35_a2444: tRNA-Ala [K14218]
* BMF35_a2453: tRNA-Ala [K14218]
* BMF35_a2428: tRNA-Arg [K14219]
* BMF35_a2435: tRNA-Arg [K14219]
* BMF35_a2460: tRNA-Arg [K14219]
* BMF35_a2462: tRNA-Arg [K14219]
* BMF35_a2461: tRNA-Asn [K14220]
* BMF35_a2455: tRNA-Asp [K14221]
* BMF35_b0230: tRNA-Cys [K14222]
* BMF35_a2451: tRNA-Gln [K14223]
* BMF35_b0228: tRNA-Gln [K14223]
* BMF35_a2457: tRNA-Glu [K14224]
* BMF35_a2433: tRNA-Gly [K14225]
* BMF35_a2437: tRNA-Gly [K14225]
* BMF35_a2448: tRNA-Gly [K14225]
* BMF35_a2464: tRNA-His [K14226]
* BMF35_a2443: tRNA-Ile [K14227]
* BMF35_a2430: tRNA-Leu [K14228]
* BMF35_a2432: tRNA-Leu [K14228]
* BMF35_a2434: tRNA-Leu [K14228]
* BMF35_a2438: tRNA-Leu [K14228]
* BMF35_a2456: tRNA-Leu [K14228]
* BMF35_a2439: tRNA-Lys [K14229]
* BMF35_a2458: tRNA-Lys [K14229]
* BMF35_a2447: tRNA-Met [K14230]
* BMF35_a2463: tRNA-Met [K14230]
* BMF35_a2468: tRNA-Met [K14230]
* BMF35_a2469: tRNA-Phe [K14231]
* BMF35_a2454: tRNA-Pro [K14232]
* BMF35_a2466: tRNA-Pro [K14232]
* BMF35_a2467: tRNA-Pro [K14232]
* BMF35_a2427: tRNA-Ser [K14233]
* BMF35_a2441: tRNA-Ser [K14233]
* BMF35_a2449: tRNA-Ser [K14233]
* BMF35_a2459: tRNA-Ser [K14233]
* BMF35_a2429: tRNA-Thr [K14234]
* BMF35_a2436: tRNA-Thr [K14234]
* BMF35_b0229: tRNA-Thr [K14234]
* BMF35_a2440: tRNA-Trp [K14235]
* BMF35_a2465: tRNA-Tyr [K14236]
* BMF35_a2431: tRNA-Val [K14237]
* BMF35_a2450: tRNA-Val [K14237]
* BMF35_a2452: tRNA-Val [K14237]
